# Lipoic acid metabolism - Croceicoccus marinus
KEGG pathway cman00785
Organism: Croceicoccus marinus (Prokaryotes > Bacteria > Alphaproteobacteria > Croceicoccus)
Projected from a reference pathway through KEGG orthologs, so not all of it need apply to this organism.
Class: Metabolism > Metabolism of cofactors and vitamins

Pyruvate oxidation, pyruvate => acetyl-CoA (module M00307, complete in this genome):
Step 1: Pyruvate + Thiamin diphosphate => 2-(alpha-Hydroxyethyl)thiamine diphosphate. Pyruvate + Thiamin diphosphate <=> 2-(alpha-Hydroxyethyl)thiamine diphosphate + CO2 (R00014, EC 1.2.4.1). Catalysed by pyruvate dehydrogenase E1 component subunit alpha: A9D14_07910; pyruvate dehydrogenase E1 component subunit beta: A9D14_07905.
Step 2: 2-(alpha-Hydroxyethyl)thiamine diphosphate + Enzyme N6-(lipoyl)lysine <=> [Dihydrolipoyllysine-residue acetyltransferase] S-acetyldihydrolipoyllysine + Thiamin diphosphate (R03270, EC 1.2.4.1). Catalysed by pyruvate dehydrogenase E1 component subunit alpha: A9D14_07910; pyruvate dehydrogenase E1 component subunit beta: A9D14_07905.
Step 3: [Dihydrolipoyllysine-residue acetyltransferase] S-acetyldihydrolipoyllysine => Acetyl-CoA + Enzyme N6-(dihydrolipoyl)lysine. Acetyl-CoA + Enzyme N6-(dihydrolipoyl)lysine <=> CoA + [Dihydrolipoyllysine-residue acetyltransferase] S-acetyldihydrolipoyllysine (R02569, EC 2.3.1.12). Catalysed by pyruvate dehydrogenase E2 component (dihydrolipoyllysine-residue acetyltransferase): A9D14_07640, A9D14_15190, A9D14_16600.
Alternative to steps 1-3: Pyruvate => Acetyl-CoA. Pyruvate + CoA + NAD+ <=> Acetyl-CoA + CO2 + NADH + H+ (R00209, EC 1.2.1.104). Catalysed by pyruvate dehydrogenase E1 component subunit alpha: A9D14_07910; pyruvate dehydrogenase E1 component subunit beta: A9D14_07905; dihydrolipoyl dehydrogenase: A9D14_04210, A9D14_07630; pyruvate dehydrogenase E2 component (dihydrolipoyllysine-residue acetyltransferase): A9D14_07640, A9D14_15190, A9D14_16600.
Step 4: Enzyme N6-(dihydrolipoyl)lysine <=> Enzyme N6-(lipoyl)lysine. Enzyme N6-(dihydrolipoyl)lysine + NAD+ <=> Enzyme N6-(lipoyl)lysine + NADH + H+ (R07618, EC 1.8.1.4). Catalysed by dihydrolipoyl dehydrogenase: A9D14_04210, A9D14_07630.

Glycine cleavage system (module M00621, complete in this genome):
Step 1: Glycine + Lipoylprotein <=> [Protein]-S8-aminomethyldihydrolipoyllysine + CO2 (R03425, EC 1.4.4.2). Catalysed by glycine cleavage system P protein (glycine dehydrogenase) subunit 1: A9D14_09605; glycine cleavage system P protein (glycine dehydrogenase) subunit 2: A9D14_09600.
Step 2: [Protein]-S8-aminomethyldihydrolipoyllysine + Tetrahydrofolate <=> Dihydrolipoylprotein + 5,10-Methylenetetrahydrofolate + Ammonia (R04125, EC 2.1.2.10). Catalysed by glycine cleavage system T protein (aminomethyltransferase): A9D14_09615.
Step 3: Dihydrolipoylprotein <=> Lipoylprotein. Dihydrolipoylprotein + NAD+ <=> Lipoylprotein + NADH + H+ (R03815, EC 1.8.1.4). Catalysed by dihydrolipoyl dehydrogenase: A9D14_04210, A9D14_07630.
Step 4: From the substrate of step 2: Glycine + Tetrahydrofolate => Ammonia + 5,10-Methylenetetrahydrofolate. Glycine + Tetrahydrofolate + NAD+ <=> 5,10-Methylenetetrahydrofolate + Ammonia + CO2 + NADH + H+ (R01221, EC 1.4.1.27). Catalysed by glycine cleavage system P protein (glycine dehydrogenase) subunit 1: A9D14_09605; glycine cleavage system P protein (glycine dehydrogenase) subunit 2: A9D14_09600; dihydrolipoyl dehydrogenase: A9D14_04210, A9D14_07630; glycine cleavage system T protein (aminomethyltransferase): A9D14_09615; glycine cleavage system H protein: A9D14_09610.

Further reactions:
Links Enzyme N6-(dihydrolipoyl)lysine + 2-Methylpropanoyl-CoA and [Dihydrolipoyllysine-residue (2-methylpropanoyl)transferase] S-(2-methylpropanoyl)dihydrolipoyllysine. 2-Methylpropanoyl-CoA + Enzyme N6-(dihydrolipoyl)lysine <=> CoA + [Dihydrolipoyllysine-residue (2-methylpropanoyl)transferase] S-(2-methylpropanoyl)dihydrolipoyllysine (R02662, EC 2.3.1.168). Catalysed by 2-oxoisovalerate dehydrogenase E2 component (dihydrolipoyl transacylase): A9D14_14010.
Links Enzyme N6-(dihydrolipoyl)lysine + (S)-2-Methylbutanoyl-CoA and [Dihydrolipoyllysine-residue (2-methylpropanoyl)transferase] S-(2-methylbutanoyl)dihydrolipoyllysine. (S)-2-Methylbutanoyl-CoA + Enzyme N6-(dihydrolipoyl)lysine <=> CoA + [Dihydrolipoyllysine-residue (2-methylpropanoyl)transferase] S-(2-methylbutanoyl)dihydrolipoyllysine (R03174, EC 2.3.1.168). Catalysed by 2-oxoisovalerate dehydrogenase E2 component (dihydrolipoyl transacylase): A9D14_14010.
Links Enzyme N6-(dihydrolipoyl)lysine + 3-Methylbutanoyl-CoA and [Dihydrolipoyllysine-residue (2-methylpropanoyl)transferase] S-(3-methylbutanoyl)dihydrolipoyllysine. 3-Methylbutanoyl-CoA + Enzyme N6-(dihydrolipoyl)lysine <=> CoA + [Dihydrolipoyllysine-residue (2-methylpropanoyl)transferase] S-(3-methylbutanoyl)dihydrolipoyllysine (R04097, EC 2.3.1.168). Catalysed by 2-oxoisovalerate dehydrogenase E2 component (dihydrolipoyl transacylase): A9D14_14010.
2-Oxoglutarate + Thiamin diphosphate => 3-Carboxy-1-hydroxypropyl-ThPP. 2-Oxoglutarate + Thiamin diphosphate <=> 3-Carboxy-1-hydroxypropyl-ThPP + CO2 (R00621, EC 1.2.4.2). Catalysed by 2-oxoglutarate dehydrogenase E1 component: A9D14_04220.
3-Carboxy-1-hydroxypropyl-ThPP + Enzyme N6-(lipoyl)lysine <=> [Dihydrolipoyllysine-residue succinyltransferase] S-succinyldihydrolipoyllysine + Thiamin diphosphate (R03316, EC 1.2.4.2). Catalysed by 2-oxoglutarate dehydrogenase E1 component: A9D14_04220.
Links Thiamin diphosphate + 3-Methyl-2-oxobutanoic acid and 2-Methyl-1-hydroxypropyl-ThPP. 3-Methyl-2-oxobutanoic acid + Thiamin diphosphate <=> 2-Methyl-1-hydroxypropyl-ThPP + CO2 (R07599, EC 1.2.4.4). Catalysed by 2-oxoisovalerate dehydrogenase E1 component subunit alpha: A9D14_14020; 2-oxoisovalerate dehydrogenase E1 component subunit beta: A9D14_14015; 2-oxoisovalerate dehydrogenase E1 component: A9D14_03900.
Links 2-Methyl-1-hydroxypropyl-ThPP + Enzyme N6-(lipoyl)lysine and Thiamin diphosphate + [Dihydrolipoyllysine-residue (2-methylpropanoyl)transferase] S-(2-methylpropanoyl)dihydrolipoyllysine. 2-Methyl-1-hydroxypropyl-ThPP + Enzyme N6-(lipoyl)lysine <=> [Dihydrolipoyllysine-residue (2-methylpropanoyl)transferase] S-(2-methylpropanoyl)dihydrolipoyllysine + Thiamin diphosphate (R07600, EC 1.2.4.4). Catalysed by 2-oxoisovalerate dehydrogenase E1 component subunit alpha: A9D14_14020; 2-oxoisovalerate dehydrogenase E1 component subunit beta: A9D14_14015; 2-oxoisovalerate dehydrogenase E1 component: A9D14_03900.
Links Thiamin diphosphate + 4-Methyl-2-oxopentanoate and 3-Methyl-1-hydroxybutyl-ThPP. 4-Methyl-2-oxopentanoate + Thiamin diphosphate <=> 3-Methyl-1-hydroxybutyl-ThPP + CO2 (R07601, EC 1.2.4.4). Catalysed by 2-oxoisovalerate dehydrogenase E1 component subunit alpha: A9D14_14020; 2-oxoisovalerate dehydrogenase E1 component subunit beta: A9D14_14015; 2-oxoisovalerate dehydrogenase E1 component: A9D14_03900.
Links 3-Methyl-1-hydroxybutyl-ThPP + Enzyme N6-(lipoyl)lysine and Thiamin diphosphate + [Dihydrolipoyllysine-residue (2-methylpropanoyl)transferase] S-(3-methylbutanoyl)dihydrolipoyllysine. 3-Methyl-1-hydroxybutyl-ThPP + Enzyme N6-(lipoyl)lysine <=> [Dihydrolipoyllysine-residue (2-methylpropanoyl)transferase] S-(3-methylbutanoyl)dihydrolipoyllysine + Thiamin diphosphate (R07602, EC 1.2.4.4). Catalysed by 2-oxoisovalerate dehydrogenase E1 component subunit alpha: A9D14_14020; 2-oxoisovalerate dehydrogenase E1 component subunit beta: A9D14_14015; 2-oxoisovalerate dehydrogenase E1 component: A9D14_03900.
Links Thiamin diphosphate + (S)-3-Methyl-2-oxopentanoic acid and 2-Methyl-1-hydroxybutyl-ThPP. (S)-3-Methyl-2-oxopentanoic acid + Thiamin diphosphate <=> 2-Methyl-1-hydroxybutyl-ThPP + CO2 (R07603, EC 1.2.4.4). Catalysed by 2-oxoisovalerate dehydrogenase E1 component subunit alpha: A9D14_14020; 2-oxoisovalerate dehydrogenase E1 component subunit beta: A9D14_14015; 2-oxoisovalerate dehydrogenase E1 component: A9D14_03900.
Links 2-Methyl-1-hydroxybutyl-ThPP + Enzyme N6-(lipoyl)lysine and Thiamin diphosphate + [Dihydrolipoyllysine-residue (2-methylpropanoyl)transferase] S-(2-methylbutanoyl)dihydrolipoyllysine. 2-Methyl-1-hydroxybutyl-ThPP + Enzyme N6-(lipoyl)lysine <=> [Dihydrolipoyllysine-residue (2-methylpropanoyl)transferase] S-(2-methylbutanoyl)dihydrolipoyllysine + Thiamin diphosphate (R07604, EC 1.2.4.4). Catalysed by 2-oxoisovalerate dehydrogenase E1 component subunit alpha: A9D14_14020; 2-oxoisovalerate dehydrogenase E1 component subunit beta: A9D14_14015; 2-oxoisovalerate dehydrogenase E1 component: A9D14_03900.
[Dihydrolipoyllysine-residue succinyltransferase] S-glutaryldihydrolipoyllysine => Enzyme N6-(dihydrolipoyl)lysine + Glutaryl-CoA. Glutaryl-CoA + Enzyme N6-(dihydrolipoyl)lysine <=> CoA + [Dihydrolipoyllysine-residue succinyltransferase] S-glutaryldihydrolipoyllysine (R02571, EC 2.3.1.61). Catalysed by 2-oxoglutarate dehydrogenase E2 component (dihydrolipoamide succinyltransferase): A9D14_04215.
[Dihydrolipoyllysine-residue succinyltransferase] S-succinyldihydrolipoyllysine => Succinyl-CoA + Enzyme N6-(dihydrolipoyl)lysine. Succinyl-CoA + Enzyme N6-(dihydrolipoyl)lysine <=> CoA + [Dihydrolipoyllysine-residue succinyltransferase] S-succinyldihydrolipoyllysine (R02570, EC 2.3.1.61). Catalysed by 2-oxoglutarate dehydrogenase E2 component (dihydrolipoamide succinyltransferase): A9D14_04215.

Other genes on the map:
A9D14_14180: lipoate-protein ligase

Modules complete in this genome:
Glycine cleavage system (M00621)
Pyruvate oxidation, pyruvate => acetyl-CoA (M00307)
